DTTP biosynthesis in Heyndrickxia shackletonii

Class: Pyrimidine metabolism. Proteins placed by automatic annotation (unreviewed entries).

Member: thymidylate synthase (EC 2.1.1.45). Genes: thyA (AN964_09820, A0A0Q3WYK2)
  dUMP + (6R)-5,10-methylene-5,6,7,8-tetrahydrofolate = 7,8-dihydrofolate + dTMP [RHEA:12104]
